Polypeptide chain elongation in Cyprinus carpio

Class: Protein biosynthesis. Proteins placed by automatic annotation (unreviewed entries).

Member: protein-synthesizing GTPase (EC 3.6.5.3). Genes: GFM1 (A0A8C1RKY5)
  GTP + H2O = GDP + phosphate + H(+) [RHEA:19669]
